A KEGG organism pathway
Organism: Lysobacter helvus (Prokaryotes > Bacteria > other Gammaproteobacteria > Lysobacter)
Derived from the reference map by orthology, which does not show that the pathway is active here.

Genes:
- recJ (LYSHEL_28820): single-stranded-DNA-specific exonuclease RecJ [K07462; EC 3.1.-.-]
- ssb (LYSHEL_19120): single-stranded DNA-binding protein [K03111]
- recF (LYSHEL_12390): DNA replication and repair protein RecF [K03629]
- recO (LYSHEL_02150): DNA repair protein RecO [K03584]
- recR (LYSHEL_02460): recombination protein RecR [K06187]
- recA (LYSHEL_23700): protein RecA [K03553]
- polA (LYSHEL_11340): DNA polymerase I [K02335; EC 2.7.7.7]
- ruvA (LYSHEL_07420): Holliday junction ATP-dependent DNA helicase RuvA [K03550]
- ruvB (LYSHEL_07400): Holliday junction ATP-dependent DNA helicase RuvB [K03551; EC 5.6.2.4]
- ruvC (LYSHEL_07430): crossover junction endodeoxyribonuclease RuvC [K01159; EC 3.1.21.10]
- recG (LYSHEL_17260): ATP-dependent DNA helicase RecG [K03655; EC 5.6.2.4]
- recB (LYSHEL_12950): RecBCD enzyme subunit RecB [K03582; EC 3.1.11.5]
- recC (LYSHEL_12940): RecBCD enzyme subunit RecC [K03583; EC 3.1.11.5]
- recD (LYSHEL_12960): RecBCD enzyme subunit RecD [K03581; EC 3.1.11.5]
- dnaE1 (LYSHEL_21190): DNA-directed DNA polymerase [K02337; EC 2.7.7.7]
- dnaN (LYSHEL_12400): DNA polymerase III subunit beta [K02338; EC 2.7.7.7]
- LYSHEL_02480: hypothetical protein [K02343; EC 2.7.7.7]
- holA (LYSHEL_20950): DNA polymerase III subunit delta [K02340; EC 2.7.7.7]
- holB (LYSHEL_02260): DNA polymerase III subunit delta' [K02341; EC 2.7.7.7]
- dnaQ (LYSHEL_02590): DNA polymerase III subunit epsilon [K02342; EC 2.7.7.7]
- holC (LYSHEL_08450): DNA polymerase III subunit chi [K02339; EC 2.7.7.7]
- priA (LYSHEL_10400): primosomal protein N' [K04066; EC 5.6.2.4]

Name of this pathway: Homologous recombination - Lysobacter helvus
KEGG pathway lhx03440
Class: Genetic Information Processing > Replication and repair
